Pyrimidine metabolism - Gimibacter soli
KEGG pathway gso00240
Organism: Gimibacter soli (Prokaryotes > Bacteria > Alphaproteobacteria > Gimibacter)
The steps and any description are KEGG's general ones. This genome's genes are matched to them by orthology.
Class: Metabolism > Nucleotide metabolism

Pyrimidine deoxyribonucleotide biosynthesis, UDP => dTTP (module M00938, complete in this genome):
1) UDP => dUDP. dUDP + Thioredoxin disulfide + H2O <=> Thioredoxin + UDP (R02018, EC 1.17.4.1). Catalysed by ribonucleoside-diphosphate reductase alpha chain: PH603_00165, PH603_09425; ribonucleoside-diphosphate reductase beta chain: PH603_00160.
2) dUDP <=> dUTP. ATP + dUDP <=> ADP + dUTP (R02331, EC 2.7.4.6). Catalysed by nucleoside-diphosphate kinase: ndk (PH603_09670).
3) dUTP => dUMP. dUTP + H2O <=> dUMP + Diphosphate (R02100, EC 3.6.1.23). Catalysed by dUTP diphosphatase: dut (PH603_01185).
4) dUMP => dTMP. dUMP + 5,10-Methylenetetrahydrofolate <=> Dihydrofolate + dTMP (R02101, EC 2.1.1.45). Catalysed by thymidylate synthase: PH603_13625.
5) dTMP => dTDP. ATP + dTMP <=> ADP + dTDP (R02094, EC 2.7.4.9). Catalysed by dTMP kinase: tmk (PH603_10005).
6) dTDP <=> dTTP. ATP + dTDP <=> ADP + dTTP (R02093, EC 2.7.4.6). Catalysed by nucleoside-diphosphate kinase: ndk.

Pyrimidine ribonucleotide biosynthesis, UMP => UDP/UTP,CDP/CTP (module M00052, complete in this genome):
1) UMP <=> UDP. ATP + UMP <=> ADP + UDP (R00158, EC 2.7.4.22). Catalysed by uridylate kinase: pyrH (PH603_08660).
2) UDP <=> UTP. ATP + UDP <=> ADP + UTP (R00156, EC 2.7.4.6). Catalysed by nucleoside-diphosphate kinase: ndk.
3) UTP => CTP. ATP + UTP + Ammonia <=> ADP + Orthophosphate + CTP (R00571, EC 6.3.4.2). Catalysed by CTP synthase: PH603_10405. Alternatively: ATP + UTP + L-Glutamine + H2O <=> ADP + Orthophosphate + CTP + L-Glutamate (R00573, EC 6.3.4.2). Catalysed by CTP synthase: PH603_10405.
4) CTP <=> CDP. ATP + CDP <=> ADP + CTP (R00570, EC 2.7.4.6). Catalysed by nucleoside-diphosphate kinase: ndk.

Deoxyribonucleotide biosynthesis, ADP/GDP/CDP/UDP => dATP/dGTP/dCTP/dUTP (module M00053, complete in this genome):
1) ADP => dADP. dADP + Thioredoxin disulfide + H2O <=> Thioredoxin + ADP (R02017, EC 1.17.4.1). Catalysed by ribonucleoside-diphosphate reductase alpha chain: PH603_00165, PH603_09425; ribonucleoside-diphosphate reductase beta chain: PH603_00160.
2) dADP => dATP. ATP + dADP <=> ADP + dATP (R01137, EC 2.7.4.6). Catalysed by nucleoside-diphosphate kinase: ndk.
3) New starting compound: GDP => dGDP. dGDP + Thioredoxin disulfide + H2O <=> GDP + Thioredoxin (R02019, EC 1.17.4.1). Catalysed by ribonucleoside-diphosphate reductase alpha chain: PH603_00165, PH603_09425; ribonucleoside-diphosphate reductase beta chain: PH603_00160.
4) dGDP => dGTP. ATP + dGDP <=> ADP + dGTP (R01857, EC 2.7.4.6). Catalysed by nucleoside-diphosphate kinase: ndk.
5) New starting compound: CDP => dCDP. dCDP + Thioredoxin disulfide + H2O <=> Thioredoxin + CDP (R02024, EC 1.17.4.1). Catalysed by ribonucleoside-diphosphate reductase alpha chain: PH603_00165, PH603_09425; ribonucleoside-diphosphate reductase beta chain: PH603_00160.
6) dCDP <=> dCTP. ATP + dCDP <=> ADP + dCTP (R02326, EC 2.7.4.6). Catalysed by nucleoside-diphosphate kinase: ndk.
7) New starting compound: UDP => dUDP. Reaction R02018 (PH603_00165, PH603_09425, PH603_00160), as in step 1 of module M00938.
8) dUDP <=> dUTP. Reaction R02331 (ndk), as in step 2 of module M00938.

De novo pyrimidine biosynthesis, glutamine (+ PRPP) => UMP (module M00051, partly present):
1) L-Glutamine => Carbamoyl phosphate. 2 ATP + L-Glutamine + HCO3- + H2O <=> 2 ADP + Orthophosphate + L-Glutamate + Carbamoyl phosphate (R00575, EC 6.3.5.5). Catalysed by carbamoyl-phosphate synthase large subunit: carB (PH603_05440), PH603_10980; carbamoyl-phosphate synthase small subunit: carA (PH603_05445).
2) Carbamoyl phosphate => N-Carbamoyl-L-aspartate. Carbamoyl phosphate + L-Aspartate <=> Orthophosphate + N-Carbamoyl-L-aspartate (R01397, EC 2.1.3.2). Catalysed by aspartate carbamoyltransferase catalytic subunit: PH603_08060, PH603_15070.
3) N-Carbamoyl-L-aspartate <=> (S)-Dihydroorotate. (S)-Dihydroorotate + H2O <=> N-Carbamoyl-L-aspartate (R01993, EC 3.5.2.3). Catalysed by dihydroorotase: pyrC (PH603_08055), PH603_14705, PH603_14805.
4) (S)-Dihydroorotate <=> Orotate. (S)-Dihydroorotate + Quinone <=> Orotate + Hydroquinone (R01868, EC 1.3.5.2). Catalysed by dihydroorotate dehydrogenase: PH603_02100.
5) Orotate + 5-Phospho-alpha-D-ribose 1-diphosphate <=> Orotidine 5'-phosphate. Orotidine 5'-phosphate + Diphosphate <=> Orotate + 5-Phospho-alpha-D-ribose 1-diphosphate (R01870, EC 2.4.2.10). Catalysed by orotate phosphoribosyltransferase: pyrE (PH603_08220).
6) Orotidine 5'-phosphate => UMP. Orotidine 5'-phosphate <=> UMP + CO2 (R00965, EC 4.1.1.23). Catalysed by orotidine-5'-phosphate decarboxylase: pyrF (PH603_03125).

Further reactions:
- 3-Ureidopropionate => beta-Alanine. 3-Ureidopropionate + H2O <=> beta-Alanine + CO2 + Ammonia (R00905, EC 3.5.1.6). Catalysed by beta-ureidopropionase / N-carbamoyl-L-amino-acid hydrolase: PH603_15085.
- (R)-3-Ureidoisobutyrate => (R)-3-Amino-2-methylpropanoate. (R)-3-Ureidoisobutyrate + H2O <=> (R)-3-Amino-2-methylpropanoate + CO2 + Ammonia (R04666, EC 3.5.1.6). Catalysed by beta-ureidopropionase / N-carbamoyl-L-amino-acid hydrolase: PH603_15085.
- Uracil => UMP. UMP + Diphosphate <=> Uracil + 5-Phospho-alpha-D-ribose 1-diphosphate (R00966, EC 2.4.2.9). Catalysed by uracil phosphoribosyltransferase: upp (PH603_14330).
- UMP => Uridine. UMP + H2O <=> Uridine + Orthophosphate (R00963, EC 3.1.3.5). Catalysed by 5'/3'-nucleotidase: surE (PH603_11290).
- dUMP => dUDP. ATP + dUMP <=> ADP + dUDP (R02098, EC 2.7.4.9). Catalysed by dTMP kinase: tmk.
- dUMP => Deoxyuridine. dUMP + H2O <=> Deoxyuridine + Orthophosphate (R02102, EC 3.1.3.5). Catalysed by 5'/3'-nucleotidase: surE.
- Deoxyuridine => dUMP. ATP + Deoxyuridine <=> ADP + dUMP (R02099, EC 2.7.1.21). Catalysed by thymidine kinase: PH603_08475.
- Deoxyuridine <=> Uracil. Deoxyuridine + Orthophosphate <=> Uracil + 2-Deoxy-D-ribose 1-phosphate (R02484, EC 2.4.2.4). Catalysed by thymidine phosphorylase: deoA (PH603_14320).
- dTMP => Thymidine. dTMP + H2O <=> Thymidine + Orthophosphate (R01569, EC 3.1.3.5). Catalysed by 5'/3'-nucleotidase: surE.
- Thymidine => dTMP. ATP + Thymidine <=> ADP + dTMP (R01567, EC 2.7.1.21). Catalysed by thymidine kinase: PH603_08475.
- Thymidine <=> Thymine + 2-Deoxy-D-ribose 1-phosphate. Thymidine + Orthophosphate <=> Thymine + 2-Deoxy-D-ribose 1-phosphate (R01570, EC 2.4.2.4). Catalysed by thymidine phosphorylase: deoA.
- dTTP => dTMP. dTTP + H2O <=> dTMP + Diphosphate (R11323, EC 3.6.1.9, 3.6.1.-). Catalysed by nucleoside triphosphate diphosphatase: mazG (PH603_10280); nucleoside triphosphate pyrophosphatase: PH603_02335, PH603_03665.
- UTP => UMP. UTP + H2O <=> UMP + Diphosphate (R00662, EC 3.6.1.9, 3.6.1.-). Catalysed by nucleoside triphosphate diphosphatase: mazG; nucleoside triphosphate pyrophosphatase: PH603_02335, PH603_03665.
- CTP => CMP. CTP + H2O <=> CMP + Diphosphate (R00515, EC 3.6.1.9, 3.6.1.-). Catalysed by nucleoside triphosphate diphosphatase: mazG; nucleoside triphosphate pyrophosphatase: PH603_02335, PH603_03665.
- CMP => Cytidine. CMP + H2O <=> Cytidine + Orthophosphate (R00511, EC 3.1.3.5). Catalysed by 5'/3'-nucleotidase: surE.
- CMP <=> CDP. ATP + CMP <=> ADP + CDP (R00512, EC 2.7.4.25). Catalysed by CMP/dCMP kinase: cmk (PH603_03105).
- dCMP => Deoxycytidine. dCMP + H2O <=> Deoxycytidine + Orthophosphate (R01664, EC 3.1.3.5). Catalysed by 5'/3'-nucleotidase: surE.
- dCMP <=> dCDP. ATP + dCMP <=> ADP + dCDP (R01665, EC 2.7.4.25). Catalysed by CMP/dCMP kinase: cmk.
- 2'-Deoxy-5-hydroxymethylcytidine-5'-diphosphate => 2'-Deoxy-5-hydroxymethylcytidine-5'-triphosphate. 2'-Deoxy-5-hydroxymethylcytidine-5'-diphosphate + ATP <=> 2'-Deoxy-5-hydroxymethylcytidine-5'-triphosphate + ADP (R00139, EC 2.7.4.6). Catalysed by nucleoside-diphosphate kinase: ndk.
- Deoxycytidine => Deoxyuridine. Deoxycytidine + H2O <=> Deoxyuridine + Ammonia (R02485, EC 3.5.4.5). Catalysed by cytidine deaminase: PH603_14325.
- dCTP => dUTP. dCTP + H2O <=> dUTP + Ammonia (R02325, EC 3.5.4.13). Catalysed by dCTP deaminase: dcd (PH603_03710).
- Cytidine => Uridine. Cytidine + H2O <=> Uridine + Ammonia (R01878, EC 3.5.4.5). Catalysed by cytidine deaminase: PH603_14325.
- 2',3'-Cyclic UMP => 3'-UMP. 2',3'-Cyclic UMP + H2O <=> 3'-UMP (R03538, EC 3.1.4.16). Catalysed by 2',3'-cyclic-nucleotide 2'-phosphodiesterase: PH603_15510.
- 3'-UMP => Uridine. 3'-UMP + H2O <=> Uridine + Orthophosphate (R01877, EC 3.1.3.6). Catalysed by 5'/3'-nucleotidase: surE.
- 2',3'-Cyclic CMP => 3'-CMP. 2',3'-Cyclic CMP + H2O <=> 3'-CMP (R03929, EC 3.1.4.16). Catalysed by 2',3'-cyclic-nucleotide 2'-phosphodiesterase: PH603_15510.
- 3'-CMP => Cytidine. 3'-CMP + H2O <=> Cytidine + Orthophosphate (R02370, EC 3.1.3.6). Catalysed by 5'/3'-nucleotidase: surE.

Modules complete in this genome:
- Pyrimidine ribonucleotide biosynthesis, UMP => UDP/UTP,CDP/CTP (M00052)
- Deoxyribonucleotide biosynthesis, ADP/GDP/CDP/UDP => dATP/dGTP/dCTP/dUTP (M00053)
- Pyrimidine deoxyribonucleotide biosynthesis, UDP => dTTP (M00938)
